KBase model GCF_000953015.1: Purine metabolism
Organism: Candidatus Methylopumilus turicensis
36 reactions and 24 genes.
The model file names no subsystems; reactions are grouped by the subsystem or pathway that their identifiers have in BiGG, VMH, KEGG or MetaCyc, so a group may be only a fragment of its pathway.

reaction | equation | compartment | EC | gene rule | PMID
IMP:diphosphate phospho-D-ribosyltransferase | PRPP + HYXN → PPi + H+ + IMP | cytosol | 2.4.2.8 | BN1209_RS04670 | -
IMP:L-aspartate ligase (GDP-forming) | GTP + L-Aspartate + IMP → Phosphate + GDP + 2 H+ + Adenylosuccinate | cytosol | 6.3.4.4 | BN1209_RS04175 | -
N6-(1,2-dicarboxyethyl)AMP AMP-lyase (fumarate-forming) | Adenylosuccinate ⇌ AMP + Fumarate | cytosol | 4.3.2.2 | BN1209_RS05250 | -
1-(5'-Phosphoribosyl)-5-amino-4-(N-succinocarboxamide)-imidazole AMP-lyase | SAICAR ⇌ H+ + Fumarate + AICAR | cytosol | 4.3.2.2 | BN1209_RS05250 | -
10-Formyltetrahydrofolate:5'-phosphoribosyl-5-amino-4-imidazolecarboxamide formyltransferase | 10-Formyltetrahydrofolate + AICAR ⇌ Tetrahydrofolate + FAICAR | cytosol | 2.1.2.3 | BN1209_RS01445 | -
IMP 1,2-hydrolase (decyclizing) | H2O + IMP ⇌ FAICAR | cytosol | 2.1.2.3, 3.5.4.10 | BN1209_RS01445 | -
IMP:NAD+ oxidoreductase | H2O + NAD + IMP ⇌ NADH + H+ + XMP | cytosol | 1.1.1.205 | BN1209_RS03460 | -
Xanthosine-5'-phosphate:L-glutamine amido-ligase (AMP-forming) | H2O + ATP + L-Glutamine + XMP → PPi + AMP + L-Glutamate + 3 H+ + GMP | cytosol | 6.3.5.2 | BN1209_RS03455 | -
ATP:GMP phosphotransferase | ATP + H+ + GMP ⇌ ADP + GDP | cytosol | 2.7.4.8 | BN1209_RS00150 | -
guanosine-3',5'-bis(diphosphate) 3'-diphosphohydrolase | H2O + Guanosine 3',5'-bis(diphosphate) → PPi + GDP | cytosol | 3.1.7.2 | BN1209_RS00160 | -
ATP:AMP phosphotransferase | ATP + AMP + H+ ⇌ 2 ADP | cytosol | 2.7.4.3 | BN1209_RS02140 | -
1-(5-Phospho-D-ribosyl)-5-amino-4-imidazolecarboxylate carboxy-lyase | H+ + 5'-Phosphoribosyl-4-carboxy-5-aminoimidazole → CO2 + AIR | cytosol | 4.1.1.21 | (BN1209_RS07385 and BN1209_RS07380) or BN1209_RS07380 or BN1209_RS07385 | -
2-(Formamido)-N1-(5-phosphoribosyl)acetamidine cyclo-ligase (ADP-forming) | ATP + 5'-Phosphoribosylformylglycinamidine ⇌ ADP + Phosphate + H+ + AIR | cytosol | 6.3.3.1 | BN1209_RS00770 | -
rxn04457 | 5-Hydroxy-2-oxo-4-ureido-2,5-dihydro-1H-imidazole-5-carboxylate → CO2 + (R)-Allantoin | cytosol | - | - | -
5-phosphoribosylamine:diphosphate phospho-alpha-D-ribosyltransferase (glutamate-amidating) | H2O + L-Glutamine + PRPP → PPi + L-Glutamate + H+ + 5-Phosphoribosylamine | cytosol | 2.4.2.14 | BN1209_RS04865 | -
5-Phospho-D-ribosylamine:glycine ligase (ADP-forming) | ATP + Glycine + 5-Phosphoribosylamine → ADP + Phosphate + H+ + GAR | cytosol | 6.3.4.13 | BN1209_RS01440 | -
ATP:GDP phosphotransferase | ATP + GDP ⇌ ADP + GTP | cytosol | 2.7.4.6 | BN1209_RS04000 | -
P1,P4-bis(5'-adenosyl)-tetraphosphate nucleotidebisphosphohydrolase | H2O + AppppA → 2 ADP | cytosol | 3.6.1.41 | BN1209_RS01760 | -
GMP:diphosphate 5-phospho-alpha-D-ribosyltransferase | PRPP + Guanine → PPi + H+ + GMP | cytosol | 2.4.2.22, 2.4.2.7, 2.4.2.8 | BN1209_RS04670 | -
1-(5-Phosphoribosyl)-5-amino-4-carboxyimidazole:L-aspartate ligase (ADP-forming) | ATP + L-Aspartate + 5'-Phosphoribosyl-4-carboxy-5-aminoimidazole → ADP + Phosphate + H+ + SAICAR | cytosol | 6.3.2.6 | BN1209_RS07490 | -
XMP:pyrophosphate phosphoribosyltransferase | PRPP + XAN → PPi + H+ + XMP | cytosol | 2.4.2.22, 2.4.2.8 | BN1209_RS04670 | -
ATP:IDP phosphotransferase | ATP + IDP ⇌ ADP + ITP | cytosol | 2.7.4.6 | BN1209_RS04000 | -
ADPribose ribophosphohydrolase | H2O + ADPribose → AMP + 2 H+ + ribose-5-phosphate | cytosol | 3.6.1.-, 3.6.1.13, 3.6.1.21 | BN1209_RS05890 | -
ATP:deoxyadenosine 5'-phosphotransferase | ATP + Deoxyadenosine ⇌ ADP + H+ + dAMP | cytosol | 2.7.1.76 | BN1209_RS06820 | -
ATP:dAMP phosphotransferase | ATP + H+ + dAMP ⇌ ADP + dADP | cytosol | 2.7.4.11, 2.7.4.3 | BN1209_RS02140 | -
ATP:dADP phosphotransferase | ATP + dADP ⇌ ADP + dATP | cytosol | 2.7.4.6 | BN1209_RS04000 | -
ATP:sulfate adenylyltransferase | ATP + Sulfate ⇌ PPi + APS | cytosol | 2.7.7.4 | BN1209_RS03805 or BN1209_RS03800 | -
ATP:GTP 3'-diphosphotransferase | ATP + GTP ⇌ AMP + 2 H+ + Guanosine 5'-triphosphate,3'-diphosphate | cytosol | 2.7.6.5 | BN1209_RS00160 | -
ATP diphosphate-lyase (cyclizing; 3',5'-cyclic-AMP-forming) | ATP → PPi + H+ + cAMP | cytosol | 4.6.1.1 | BN1209_RS06310 or BN1209_RS06310 | -
5'-Phosphoribosylformylglycinamide:L-glutamine amido-ligase (ADP-forming) | H2O + ATP + L-Glutamine + N-Formyl-GAR → ADP + Phosphate + L-Glutamate + H+ + 5'-Phosphoribosylformylglycinamidine | cytosol | 6.3.5.3 | BN1209_RS02985 | -
2'-Deoxyadenosine 5'-triphosphate:oxydized-thioredoxin 2'-oxidoreductase | ATP + trdrd → H2O + dATP + trdox | cytosol | 1.17.4.2 | - | -
2'-Deoxyguanosine 5'-triphosphate:oxydized-thioredoxin 2'-oxidoreductase | GTP + trdrd → H2O + dGTP + trdox | cytosol | 1.17.4.2 | - | -
dGTP triphosphohydrolase | H2O + dGTP ⇌ Deoxyguanosine + Triphosphate | cytosol | 3.1.5.1 | BN1209_RS08180 | -
ATP:deoxyguanosine 5'-phosphotransferase | ATP + Deoxyguanosine ⇌ ADP + H+ + dGMP | cytosol | 2.7.1.113 | BN1209_RS06820 | -
ATP:(d)GMP phosphotransferase | ATP + H+ + dGMP ⇌ ADP + dGDP | cytosol | 2.7.4.12, 2.7.4.8 | BN1209_RS00150 | -
ATP:dGDP phosphotransferase | ATP + dGDP ⇌ ADP + dGTP | cytosol | 2.7.4.6 | BN1209_RS04000 | -